EMBL GEMs Nocardia rhamnosiphila NBRC 108938 NRRL B 24637: Aromatic Compounds Degradation, B Ketoadipate pathway
Organism: Nocardia rhamnosiphila NBRC 108938 NRRL B 24637
5 reactions and 5 genes.
The model file names no subsystems; reactions are grouped by the subsystem or pathway that their identifiers have in BiGG, VMH, KEGG or MetaCyc, so a group may be only a fragment of its pathway.

- 4-Hydroxybenzoate + H+ + NADPH + O2 → H2O + NADP+ + 3,4-Dihydroxybenzoate in the cytosol. 4 hydroxybenzoate NADPHoxygen oxidoreductase  3 hydroxylating (EC 1.14.13.33), encoded by NRH01S_RS01120 [WP_030520366_1].
- O2 + 3,4-Dihydroxybenzoate → 2 H+ + Cis,cis-Butadiene-1,2,4-tricarboxylate in the cytosol. Protocatechuate 3 4 dioxygenase (EC 1.13.11.3), encoded by pcaH [WP_030520371_1] and pcaG [WP_030520372_1].
- H+ + Cis,cis-Butadiene-1,2,4-tricarboxylate → 4-Carboxymuconolactone in the cytosol. MUCCY kt (EC 5.5.1.2), encoded by WP_051714299.1.
- H2O + 5-Oxo-4,5-dihydrofuran-2-acetate → H+ + 3-Oxoadipate in the cytosol. 3-oxoadipate enol-lactone hydrolase (EC 3.1.1.24), encoded by pcaDC [WP_036512258_1].
- Succinyl-CoA + 3-Oxoadipate → 3-Oxoadipyl-CoA + Succinate in the cytosol. 3-oxoadipate CoA-transferase (EC 2.8.3.6), no gene assigned.